Methylglyoxal degradation in Bursaphelenchus okinawaensis

Class: Secondary metabolite metabolism. Proteins placed by automatic annotation (unreviewed entries).

Other members. Genes: BOKJ2_LOCUS2473 (A0A811K0R1)
